Acarbose and validamycin biosynthesis - Salinibacter ruber DSM 13855
KEGG pathway sru00525
Organism: Salinibacter ruber DSM 13855 (Prokaryotes > Bacteria > Rhodothermota > Salinibacter)
The steps and any description are KEGG's general ones. This genome's genes are matched to them by orthology.
Class: Metabolism > Biosynthesis of other secondary metabolites

Reactions:
- D-Glucose 1-phosphate => dTDP-glucose. dTTP + D-Glucose 1-phosphate <=> Diphosphate + dTDP-glucose (R02328, EC 2.7.7.24). Catalysed by glucose-1-phosphate thymidylyltransferase: rfbA (SRU_0589), graD (SRU_0651).
- dTDP-glucose => dTDP-4-oxo-6-deoxy-D-glucose. dTDP-glucose <=> dTDP-4-oxo-6-deoxy-D-glucose + H2O (R06513, EC 4.2.1.46). Catalysed by dTDP-glucose 4,6-dehydratase: rfbB (SRU_0588), SRU_0597, SRU_2708.

Compounds on the reference map, across all species:
D-Glucose 1-phosphate; dTDP-glucose; dTDP-4-amino-4,6-dideoxy-D-glucose; Acarbose; dTDP-4-oxo-6-deoxy-D-glucose; Validamycin A; 2-epi-5-epi-Valiolone; 2-epi-5-epi-Valiolone 7-phosphate; 5-epi-Valiolone 7-phosphate; 5-epi-Valiolone; 2-Keto-5-epi-valiolone; Valienone; Valienone 7-phosphate; Salbostatin; Cetoniacytone A; Validoxylamine A; alpha-D-Sedoheptulopyranose 7-phosphate; Acarbose 7IV-phosphate; 5-epi-Valiolol 7-phosphate; 1-epi-Valienol 7-phosphate; 1,7-Diphospho-1-epi-valienol; NDP-1-epi-valienol 7-phosphate; dTDP-acarviose-7-phosphate; 1-epi-Valienol 1-phosphate; NDP-1-epi-valienol; Salbostatin 6'-phosphate; Validamine 7-phosphate; Validone 7-phosphate; Validoxylamine A 7'-phosphate; 2-Amino-5-epi-valiolone; 2-Aminovalienone; Cetoniacytone B; Validamycin B; Valienol 1-phosphate; GDP-valienol; Valienol 7-phosphate

Related pathways:
- Pentose phosphate pathway; Amino sugar and nucleotide sugar metabolism
